Organism: Branchiostoma belcheri. Proteins placed by automatic annotation (unreviewed entries).

Sub-pathway: L-homocysteine from S-adenosyl-L-homocysteine
Step 1 of 1: adenosylhomocysteinase (EC 3.13.2.1). Genes: LOC109477030 (A0A6P4YW91), LOC109480496 (A0A6P4ZA85), LOC109482897 (A0A6P4ZJE7)
  S-adenosyl-L-homocysteine + H2O = L-homocysteine + adenosine [RHEA:21708]

Pathway: L-homocysteine biosynthesis (amino-acid biosynthesis) in Branchiostoma belcheri.
